Fatty acid beta-oxidation in Colwellia ponticola

Class: Lipid metabolism. Proteins placed by automatic annotation (unreviewed entries).

Member: enoyl-CoA hydratase (EC 4.2.1.17); 3-hydroxyacyl-CoA dehydrogenase (EC 1.1.1.35); 3-hydroxybutyryl-CoA epimerase (EC 5.1.2.3); Delta(3)-Delta(2)-enoyl-CoA isomerase (EC 5.3.3.8). Genes: fadB (FCS21_11850, A0A8H2PL54)
  a (3S)-3-hydroxyacyl-CoA = a (2E)-enoyl-CoA + H2O [RHEA:16105]
  a (3S)-3-hydroxyacyl-CoA + NAD(+) = a 3-oxoacyl-CoA + NADH + H(+) [RHEA:22432]
  a 4-saturated-(3S)-3-hydroxyacyl-CoA = a (3E)-enoyl-CoA + H2O [RHEA:20724]
  (3S)-3-hydroxybutanoyl-CoA = (3R)-3-hydroxybutanoyl-CoA [RHEA:21760]
  a (3E)-enoyl-CoA = a 4-saturated (2E)-enoyl-CoA [RHEA:45228]
  a (3Z)-enoyl-CoA = a 4-saturated (2E)-enoyl-CoA [RHEA:45900]
Member: long-chain-acyl-CoA dehydrogenase (EC 1.3.8.8); medium-chain acyl-CoA dehydrogenase (EC 1.3.8.7). Genes: FCS21_13190 (A0A8H2JK39)
  a long-chain 2,3-saturated fatty acyl-CoA + oxidized [electron-transfer flavoprotein] + H(+) = a long-chain (2E)-enoyl-CoA + reduced [electron-transfer flavoprotein] [RHEA:17721]
  a medium-chain 2,3-saturated fatty acyl-CoA + oxidized [electron-transfer flavoprotein] + H(+) = a medium-chain (2E)-enoyl-CoA + reduced [electron-transfer flavoprotein] [RHEA:14477]
Member: acetyl-CoA C-acyltransferase (EC 2.3.1.16). Genes: fadI (FCS21_11045, A0A8H2JLA2), fadA (FCS21_11845, A0A8H2PL91)
  an acyl-CoA + acetyl-CoA = a 3-oxoacyl-CoA + CoA [RHEA:21564]
Member: 3-hydroxyacyl-CoA dehydrogenase (EC 1.1.1.35). Genes: fadJ (FCS21_11050, A0A8H2JL41)
  a (3S)-3-hydroxyacyl-CoA + NAD(+) = a 3-oxoacyl-CoA + NADH + H(+) [RHEA:22432]
